Organism: Glycine max
Source: PlantRegMap (part 4 of 5)
Method: promoter scan with the factor's binding motif, no further support

Genes with the motif in their promoter, continued:
Glyma.13G053700, Glyma.13G054300, Glyma.13G054700, Glyma.13G055700, Glyma.13G055800, Glyma.13G056200, Glyma.13G056700, Glyma.13G057700, Glyma.13G058000, Glyma.13G058200, Glyma.13G059500, Glyma.13G060300, Glyma.13G060500, Glyma.13G060800, Glyma.13G061600, Glyma.13G062500, Glyma.13G062800, Glyma.13G064400, Glyma.13G064900, Glyma.13G065100, Glyma.13G065700, Glyma.13G066400, Glyma.13G066500, Glyma.13G066800, Glyma.13G067000,
Glyma.13G068600, Glyma.13G070100, Glyma.13G073300, Glyma.13G073400, Glyma.13G073500, Glyma.13G076200, Glyma.13G076600, Glyma.13G079600, Glyma.13G079800, Glyma.13G079900, Glyma.13G080300, Glyma.13G082100, Glyma.13G082500, Glyma.13G084400, Glyma.13G085200, Glyma.13G085700, Glyma.13G085800, Glyma.13G085900, Glyma.13G086000, Glyma.13G086400, Glyma.13G086800, Glyma.13G087600, Glyma.13G088300, Glyma.13G088400, Glyma.13G088600,
Glyma.13G088700, Glyma.13G088800, Glyma.13G089000, Glyma.13G089600, Glyma.13G093300, Glyma.13G093900, Glyma.13G094300, Glyma.13G094500, Glyma.13G095800, Glyma.13G096100, Glyma.13G096800, Glyma.13G097200, Glyma.13G097300, Glyma.13G097600, Glyma.13G098000, Glyma.13G098500, Glyma.13G098800, Glyma.13G100400, Glyma.13G101000, Glyma.13G102900, Glyma.13G103000, Glyma.13G103400, Glyma.13G104000, Glyma.13G105100, Glyma.13G106300,
Glyma.13G106700, Glyma.13G107400, Glyma.13G107700, Glyma.13G107800, Glyma.13G107900, Glyma.13G109000, Glyma.13G109100, Glyma.13G110800, Glyma.13G112100, Glyma.13G113100, Glyma.13G114600, Glyma.13G114800, Glyma.13G115800, Glyma.13G115900, Glyma.13G116200, Glyma.13G116300, Glyma.13G116500, Glyma.13G116900, Glyma.13G118500, Glyma.13G119400, Glyma.13G119600, Glyma.13G119900, Glyma.13G120000, Glyma.13G121500, Glyma.13G121600,
Glyma.13G123800, Glyma.13G124200, Glyma.13G125200, Glyma.13G125600, Glyma.13G125700, Glyma.13G125900, Glyma.13G127000, Glyma.13G128700, Glyma.13G129800, Glyma.13G130100, Glyma.13G130200, Glyma.13G130800, Glyma.13G132200, Glyma.13G133700, Glyma.13G134300, Glyma.13G135200, Glyma.13G135600, Glyma.13G136100, Glyma.13G137200, Glyma.13G138000, Glyma.13G138200, Glyma.13G139400, Glyma.13G139500, Glyma.13G139600, Glyma.13G139700,
Glyma.13G139800, Glyma.13G141300, Glyma.13G141700, Glyma.13G143400, Glyma.13G144400, Glyma.13G144700, Glyma.13G145100, Glyma.13G145700, Glyma.13G146100, Glyma.13G146400, Glyma.13G147200, Glyma.13G147300, Glyma.13G148900, Glyma.13G149200, Glyma.13G150000, Glyma.13G150100, Glyma.13G152100, Glyma.13G152300, Glyma.13G153000, Glyma.13G153200, Glyma.13G153400, Glyma.13G153800, Glyma.13G153900, Glyma.13G154400, Glyma.13G154800,
Glyma.13G155000, Glyma.13G155400, Glyma.13G155600, Glyma.13G157000, Glyma.13G157400, Glyma.13G157500, Glyma.13G157800, Glyma.13G158000, Glyma.13G158100, Glyma.13G162000, Glyma.13G162800, Glyma.13G163000, Glyma.13G164000, Glyma.13G164100, Glyma.13G164300, Glyma.13G166200, Glyma.13G167000, Glyma.13G167100, Glyma.13G167800, Glyma.13G168400, Glyma.13G168600, Glyma.13G168900, Glyma.13G169300, Glyma.13G170500, Glyma.13G171100,
Glyma.13G171200, Glyma.13G171300, Glyma.13G171600, Glyma.13G171700, Glyma.13G172000, Glyma.13G172400, Glyma.13G172700, Glyma.13G173200, Glyma.13G173300, Glyma.13G173600, Glyma.13G173900, Glyma.13G174000, Glyma.13G174500, Glyma.13G175200, Glyma.13G176700, Glyma.13G176800, Glyma.13G177600, Glyma.13G177900, Glyma.13G178200, Glyma.13G178300, Glyma.13G178500, Glyma.13G180300, Glyma.13G180900, Glyma.13G181200, Glyma.13G181900,
Glyma.13G182500, Glyma.13G183100, Glyma.13G184800, Glyma.13G185000, Glyma.13G185400, Glyma.13G185700, Glyma.13G186600, Glyma.13G186700, Glyma.13G187900, Glyma.13G188200, Glyma.13G188600, Glyma.13G188700, Glyma.13G190000, Glyma.13G191300, Glyma.13G191900, Glyma.13G192100, Glyma.13G192700, Glyma.13G194100, Glyma.13G194900, Glyma.13G195000, Glyma.13G195700, Glyma.13G196200, Glyma.13G196500, Glyma.13G197100, Glyma.13G198800,
Glyma.13G201800, Glyma.13G202500, Glyma.13G203600, Glyma.13G206300, Glyma.13G206900, Glyma.13G208400, Glyma.13G211500, Glyma.13G211800, Glyma.13G211900, Glyma.13G212200, Glyma.13G212500, Glyma.13G213800, Glyma.13G215200, Glyma.13G216400, Glyma.13G216500, Glyma.13G217200, Glyma.13G217300, Glyma.13G217600, Glyma.13G217700, Glyma.13G218000, Glyma.13G218100, Glyma.13G218200, Glyma.13G219800, Glyma.13G219900, Glyma.13G225200,
Glyma.13G226400, Glyma.13G226900, Glyma.13G227100, Glyma.13G227500, Glyma.13G227700, Glyma.13G228400, Glyma.13G228700, Glyma.13G229200, Glyma.13G234700, Glyma.13G235300, Glyma.13G237400, Glyma.13G237900, Glyma.13G238100, Glyma.13G239200, Glyma.13G239400, Glyma.13G239500, Glyma.13G241500, Glyma.13G241800, Glyma.13G242500, Glyma.13G242700, Glyma.13G243900, Glyma.13G244200, Glyma.13G245200, Glyma.13G245600, Glyma.13G246600,
Glyma.13G246800, Glyma.13G248100, Glyma.13G248900, Glyma.13G249800, Glyma.13G250700, Glyma.13G252600, Glyma.13G253700, Glyma.13G254800, Glyma.13G255900, Glyma.13G256100, Glyma.13G257100, Glyma.13G258400, Glyma.13G258500, Glyma.13G258600, Glyma.13G258700, Glyma.13G259400, Glyma.13G260500, Glyma.13G262100, Glyma.13G262500, Glyma.13G263100, Glyma.13G263600, Glyma.13G263800, Glyma.13G264400, Glyma.13G264500, Glyma.13G264700,
Glyma.13G264800, Glyma.13G265000, Glyma.13G266600, Glyma.13G267000, Glyma.13G267600, Glyma.13G267900, Glyma.13G268600, Glyma.13G268900, Glyma.13G269600, Glyma.13G271500, Glyma.13G272200, Glyma.13G272700, Glyma.13G274100, Glyma.13G274300, Glyma.13G275300, Glyma.13G275700, Glyma.13G276500, Glyma.13G277400, Glyma.13G278300, Glyma.13G279900, Glyma.13G281700, Glyma.13G282200, Glyma.13G282300, Glyma.13G282800, Glyma.13G285500,
Glyma.13G286000, Glyma.13G286700, Glyma.13G288200, Glyma.13G288600, Glyma.13G289300, Glyma.13G290900, Glyma.13G291100, Glyma.13G291400, Glyma.13G292800, Glyma.13G293100, Glyma.13G293800, Glyma.13G294800, Glyma.13G295000, Glyma.13G296100, Glyma.13G296200, Glyma.13G296300, Glyma.13G297100, Glyma.13G297500, Glyma.13G298000, Glyma.13G298100, Glyma.13G298800, Glyma.13G299300, Glyma.13G299600, Glyma.13G299900, Glyma.13G300100,
Glyma.13G300400, Glyma.13G301200, Glyma.13G302700, Glyma.13G303300, Glyma.13G304000, Glyma.13G304100, Glyma.13G304900, Glyma.13G305200, Glyma.13G308100, Glyma.13G308200, Glyma.13G308400, Glyma.13G308600, Glyma.13G309100, Glyma.13G309300, Glyma.13G310400, Glyma.13G310800, Glyma.13G311100, Glyma.13G312400, Glyma.13G312500, Glyma.13G313600, Glyma.13G314500, Glyma.13G315300, Glyma.13G315800, Glyma.13G317300, Glyma.13G317400,
Glyma.13G318100, Glyma.13G318900, Glyma.13G319400, Glyma.13G319900, Glyma.13G320200, Glyma.13G321400, Glyma.13G321900, Glyma.13G322200, Glyma.13G322600, Glyma.13G323300, Glyma.13G323500, Glyma.13G323900, Glyma.13G325100, Glyma.13G325400, Glyma.13G326400, Glyma.13G327100, Glyma.13G328000, Glyma.13G328500, Glyma.13G328900, Glyma.13G329300, Glyma.13G329400, Glyma.13G329600, Glyma.13G330200, Glyma.13G330400, Glyma.13G330500,
Glyma.13G330800, Glyma.13G332300, Glyma.13G332900, Glyma.13G334000, Glyma.13G335300, Glyma.13G336700, Glyma.13G337100, Glyma.13G337900, Glyma.13G338000, Glyma.13G339600, Glyma.13G339800, Glyma.13G340100, Glyma.13G340300, Glyma.13G340600, Glyma.13G340700, Glyma.13G342400, Glyma.13G342700, Glyma.13G342900, Glyma.13G343800, Glyma.13G344400, Glyma.13G345100, Glyma.13G346000, Glyma.13G346500, Glyma.13G347400, Glyma.13G347600,
Glyma.13G348900, Glyma.13G349100, Glyma.13G349900, Glyma.13G350500, Glyma.13G350700, Glyma.13G351400, Glyma.13G351800, Glyma.13G352300, Glyma.13G352500, Glyma.13G353600, Glyma.13G353900, Glyma.13G354800, Glyma.13G355300, Glyma.13G357500, Glyma.13G358100, Glyma.13G358200, Glyma.13G358300, Glyma.13G360900, Glyma.13G362100, Glyma.13G363300, Glyma.13G363600, Glyma.13G365300, Glyma.13G365500, Glyma.13G368300, Glyma.13G368800,
Glyma.13G369000, Glyma.13G369300, Glyma.13G371500, Glyma.13G371600, Glyma.13G372300, Glyma.14G002400, Glyma.14G002700, Glyma.14G003600, Glyma.14G004200, Glyma.14G004500, Glyma.14G005200, Glyma.14G005800, Glyma.14G005900, Glyma.14G006600, Glyma.14G007000, Glyma.14G009000, Glyma.14G010000, Glyma.14G010700, Glyma.14G011000, Glyma.14G011800, Glyma.14G013600, Glyma.14G013800, Glyma.14G014600, Glyma.14G014900, Glyma.14G016700,
Glyma.14G016900, Glyma.14G017000, Glyma.14G017500, Glyma.14G018800, Glyma.14G020800, Glyma.14G021900, Glyma.14G022000, Glyma.14G022300, Glyma.14G022600, Glyma.14G022900, Glyma.14G023000, Glyma.14G023600, Glyma.14G024100, Glyma.14G025900, Glyma.14G026200, Glyma.14G026300, Glyma.14G028400, Glyma.14G029300, Glyma.14G030000, Glyma.14G030200, Glyma.14G030600, Glyma.14G032100, Glyma.14G033300, Glyma.14G033500, Glyma.14G034300,
Glyma.14G035700, Glyma.14G036400, Glyma.14G037200, Glyma.14G038200, Glyma.14G039000, Glyma.14G039400, Glyma.14G042100, Glyma.14G042300, Glyma.14G042900, Glyma.14G043200, Glyma.14G043600, Glyma.14G045400, Glyma.14G045900, Glyma.14G046900, Glyma.14G047200, Glyma.14G048200, Glyma.14G048900, Glyma.14G049500, Glyma.14G049600, Glyma.14G050200, Glyma.14G050600, Glyma.14G050700, Glyma.14G050800, Glyma.14G051300, Glyma.14G052500,
Glyma.14G053800, Glyma.14G054400, Glyma.14G056500, Glyma.14G056600, Glyma.14G056700, Glyma.14G057100, Glyma.14G058500, Glyma.14G058900, Glyma.14G059600, Glyma.14G060100, Glyma.14G060200, Glyma.14G060800, Glyma.14G061500, Glyma.14G062100, Glyma.14G062800, Glyma.14G062900, Glyma.14G063400, Glyma.14G063500, Glyma.14G064100, Glyma.14G064700, Glyma.14G065000, Glyma.14G065300, Glyma.14G066400, Glyma.14G067500, Glyma.14G068600,
Glyma.14G070400, Glyma.14G070600, Glyma.14G070800, Glyma.14G071400, Glyma.14G071500, Glyma.14G071700, Glyma.14G073000, Glyma.14G074100, Glyma.14G074200, Glyma.14G074300, Glyma.14G074700, Glyma.14G075300, Glyma.14G075500, Glyma.14G076100, Glyma.14G076200, Glyma.14G076600, Glyma.14G077800, Glyma.14G078000, Glyma.14G078900, Glyma.14G079900, Glyma.14G080100, Glyma.14G080400, Glyma.14G080600, Glyma.14G081800, Glyma.14G082200,
Glyma.14G083700, Glyma.14G085100, Glyma.14G085300, Glyma.14G086600, Glyma.14G087100, Glyma.14G087500, Glyma.14G088500, Glyma.14G090600, Glyma.14G091000, Glyma.14G091300, Glyma.14G091400, Glyma.14G092500, Glyma.14G093700, Glyma.14G094400, Glyma.14G096000, Glyma.14G096800, Glyma.14G097000, Glyma.14G099700, Glyma.14G100400, Glyma.14G104800, Glyma.14G105700, Glyma.14G106300, Glyma.14G106700, Glyma.14G108500, Glyma.14G108700,
Glyma.14G109000, Glyma.14G109100, Glyma.14G109600, Glyma.14G110100, Glyma.14G110500, Glyma.14G111900, Glyma.14G112500, Glyma.14G113200, Glyma.14G113400, Glyma.14G113600, Glyma.14G114200, Glyma.14G115700, Glyma.14G119700, Glyma.14G120900, Glyma.14G122200, Glyma.14G122900, Glyma.14G123400, Glyma.14G123900, Glyma.14G125300, Glyma.14G126200, Glyma.14G126300, Glyma.14G126700, Glyma.14G128200, Glyma.14G128900, Glyma.14G130100,
Glyma.14G130200, Glyma.14G130500, Glyma.14G131500, Glyma.14G131800, Glyma.14G133200, Glyma.14G133900, Glyma.14G134100, Glyma.14G134500, Glyma.14G137200, Glyma.14G138200, Glyma.14G139300, Glyma.14G139400, Glyma.14G139700, Glyma.14G140700, Glyma.14G142300, Glyma.14G142700, Glyma.14G144400, Glyma.14G144600, Glyma.14G145000, Glyma.14G145200, Glyma.14G145500, Glyma.14G145700, Glyma.14G145800, Glyma.14G146700, Glyma.14G146900,
Glyma.14G147500, Glyma.14G149700, Glyma.14G150600, Glyma.14G150800, Glyma.14G151400, Glyma.14G152200, Glyma.14G152400, Glyma.14G154400, Glyma.14G154900, Glyma.14G156300, Glyma.14G156900, Glyma.14G157700, Glyma.14G157900, Glyma.14G158000, Glyma.14G158400, Glyma.14G158800, Glyma.14G159700, Glyma.14G159900, Glyma.14G160100, Glyma.14G160500, Glyma.14G161200, Glyma.14G161400, Glyma.14G162000, Glyma.14G162100, Glyma.14G162700,
Glyma.14G163000, Glyma.14G164300, Glyma.14G165000, Glyma.14G167100, Glyma.14G167400, Glyma.14G168000, Glyma.14G168400, Glyma.14G168700, Glyma.14G168900, Glyma.14G169500, Glyma.14G170600, Glyma.14G171700, Glyma.14G172200, Glyma.14G172500, Glyma.14G173500, Glyma.14G175300, Glyma.14G175700, Glyma.14G176100, Glyma.14G176500, Glyma.14G177600, Glyma.14G178100, Glyma.14G178900, Glyma.14G179200, Glyma.14G179500, Glyma.14G179700,
Glyma.14G180200, Glyma.14G181000, Glyma.14G181200, Glyma.14G181400, Glyma.14G182900, Glyma.14G183800, Glyma.14G184700, Glyma.14G185200, Glyma.14G185700, Glyma.14G186000, Glyma.14G186200, Glyma.14G186300, Glyma.14G186800, Glyma.14G186900, Glyma.14G187000, Glyma.14G187200, Glyma.14G187400, Glyma.14G187800, Glyma.14G188100, Glyma.14G189000, Glyma.14G189500, Glyma.14G189700, Glyma.14G189900, Glyma.14G190300, Glyma.14G190700,
Glyma.14G191400, Glyma.14G192700, Glyma.14G194100, Glyma.14G194800, Glyma.14G195300, Glyma.14G196000, Glyma.14G196900, Glyma.14G197200, Glyma.14G197300, Glyma.14G197900, Glyma.14G198600, Glyma.14G199900, Glyma.14G200400, Glyma.14G201500, Glyma.14G202600, Glyma.14G202700, Glyma.14G203000, Glyma.14G204700, Glyma.14G205100, Glyma.14G206100, Glyma.14G206900, Glyma.14G207000, Glyma.14G207300, Glyma.14G208300, Glyma.14G210200,
Glyma.14G210300, Glyma.14G210500, Glyma.14G210700, Glyma.14G211800, Glyma.14G212500, Glyma.14G213200, Glyma.14G213600, Glyma.14G214800, Glyma.14G215200, Glyma.14G216100, Glyma.14G216200, Glyma.14G217300, Glyma.14G217400, Glyma.14G219700, Glyma.14G219900, Glyma.14G220000, Glyma.14G221100, Glyma.14G221900, Glyma.14G222900, Glyma.14G223500, Glyma.14G224500, Glyma.15G000700, Glyma.15G001400, Glyma.15G001700, Glyma.15G002800,
Glyma.15G003100, Glyma.15G004300, Glyma.15G004700, Glyma.15G004800, Glyma.15G005000, Glyma.15G005900, Glyma.15G006900, Glyma.15G007200, Glyma.15G007900, Glyma.15G008100, Glyma.15G009600, Glyma.15G010200, Glyma.15G012900, Glyma.15G013100, Glyma.15G015100, Glyma.15G015800, Glyma.15G015900, Glyma.15G016500, Glyma.15G016700, Glyma.15G017400, Glyma.15G020400, Glyma.15G020800, Glyma.15G023800, Glyma.15G026000, Glyma.15G027800,
Glyma.15G027900, Glyma.15G028300, Glyma.15G028500, Glyma.15G029800, Glyma.15G030700, Glyma.15G031100, Glyma.15G031600, Glyma.15G032100, Glyma.15G035100, Glyma.15G036100, Glyma.15G036500, Glyma.15G037400, Glyma.15G037600, Glyma.15G037900, Glyma.15G038000, Glyma.15G039700, Glyma.15G039900, Glyma.15G041600, Glyma.15G042000, Glyma.15G042100, Glyma.15G042300, Glyma.15G043000, Glyma.15G043100, Glyma.15G043800, Glyma.15G044400,
Glyma.15G045200, Glyma.15G046200, Glyma.15G046700, Glyma.15G046800, Glyma.15G047400, Glyma.15G047800, Glyma.15G048000, Glyma.15G048500, Glyma.15G049000, Glyma.15G049300, Glyma.15G049900, Glyma.15G050400, Glyma.15G050600, Glyma.15G050800, Glyma.15G051300, Glyma.15G051600, Glyma.15G051800, Glyma.15G053100, Glyma.15G053300, Glyma.15G053500, Glyma.15G053600, Glyma.15G053800, Glyma.15G053900, Glyma.15G054200, Glyma.15G054700,
Glyma.15G054800, Glyma.15G055000, Glyma.15G056700, Glyma.15G057000, Glyma.15G057500, Glyma.15G058600, Glyma.15G059200, Glyma.15G059900, Glyma.15G060500, Glyma.15G061200, Glyma.15G061300, Glyma.15G061500, Glyma.15G062300, Glyma.15G062500, Glyma.15G062700, Glyma.15G064500, Glyma.15G064600, Glyma.15G064800, Glyma.15G065100, Glyma.15G065400, Glyma.15G065800, Glyma.15G066100, Glyma.15G066800, Glyma.15G068000, Glyma.15G068200,
Glyma.15G068300, Glyma.15G069400, Glyma.15G069500, Glyma.15G069700, Glyma.15G071300, Glyma.15G071700, Glyma.15G072000, Glyma.15G072300, Glyma.15G072400, Glyma.15G073000, Glyma.15G073400, Glyma.15G074100, Glyma.15G075600, Glyma.15G077000, Glyma.15G077100, Glyma.15G077200, Glyma.15G077600, Glyma.15G077900, Glyma.15G078000, Glyma.15G080000, Glyma.15G080200, Glyma.15G081500, Glyma.15G082300, Glyma.15G083800, Glyma.15G085600,
Glyma.15G086000, Glyma.15G086300, Glyma.15G087400, Glyma.15G087900, Glyma.15G088100, Glyma.15G088200, Glyma.15G088500, Glyma.15G088600, Glyma.15G089800, Glyma.15G090800, Glyma.15G091200, Glyma.15G091400, Glyma.15G092100, Glyma.15G092600, Glyma.15G093000, Glyma.15G093900, Glyma.15G094000, Glyma.15G094300, Glyma.15G096300, Glyma.15G096400, Glyma.15G096600, Glyma.15G096800, Glyma.15G097100, Glyma.15G097500, Glyma.15G098400,
Glyma.15G099800, Glyma.15G100300, Glyma.15G103600, Glyma.15G103900, Glyma.15G105100, Glyma.15G106000, Glyma.15G106400, Glyma.15G106500, Glyma.15G106700, Glyma.15G106900, Glyma.15G107300, Glyma.15G107400, Glyma.15G107500, Glyma.15G108900, Glyma.15G110700, Glyma.15G111500, Glyma.15G111600, Glyma.15G112400, Glyma.15G112700, Glyma.15G114400, Glyma.15G115700, Glyma.15G117800, Glyma.15G118200, Glyma.15G118500, Glyma.15G120700,
Glyma.15G121800, Glyma.15G123000, Glyma.15G123600, Glyma.15G124500, Glyma.15G125000, Glyma.15G125500, Glyma.15G126000, Glyma.15G126300, Glyma.15G126400, Glyma.15G126600, Glyma.15G127300, Glyma.15G127600, Glyma.15G128200, Glyma.15G128700, Glyma.15G130500, Glyma.15G130900, Glyma.15G131300, Glyma.15G131500, Glyma.15G132400, Glyma.15G132500, Glyma.15G132800, Glyma.15G133200, Glyma.15G133300, Glyma.15G134200, Glyma.15G134400,
Glyma.15G136300, Glyma.15G137000, Glyma.15G137300, Glyma.15G137400, Glyma.15G137600, Glyma.15G139000, Glyma.15G140700, Glyma.15G141700, Glyma.15G142000, Glyma.15G142700, Glyma.15G143100, Glyma.15G143400, Glyma.15G143800, Glyma.15G144000, Glyma.15G144700, Glyma.15G145000, Glyma.15G145300, Glyma.15G148500, Glyma.15G149100, Glyma.15G150000, Glyma.15G150200, Glyma.15G150800, Glyma.15G151800, Glyma.15G154100, Glyma.15G154300,
Glyma.15G155700, Glyma.15G155900, Glyma.15G156400, Glyma.15G156600, Glyma.15G157000, Glyma.15G157500, Glyma.15G158500, Glyma.15G161000, Glyma.15G162500, Glyma.15G163600, Glyma.15G163900, Glyma.15G164200, Glyma.15G164900, Glyma.15G166100, Glyma.15G167400, Glyma.15G168100, Glyma.15G168200, Glyma.15G168300, Glyma.15G168400, Glyma.15G169500, Glyma.15G169800, Glyma.15G170600, Glyma.15G171000, Glyma.15G171200, Glyma.15G171800,
Glyma.15G172600, Glyma.15G173300, Glyma.15G173400, Glyma.15G173500, Glyma.15G175800, Glyma.15G176000, Glyma.15G176800, Glyma.15G177000, Glyma.15G177100, Glyma.15G178400, Glyma.15G179000, Glyma.15G180100, Glyma.15G180200, Glyma.15G181700, Glyma.15G182000, Glyma.15G182500, Glyma.15G182600, Glyma.15G183100, Glyma.15G183700, Glyma.15G184200, Glyma.15G185200, Glyma.15G185600, Glyma.15G186500, Glyma.15G187500, Glyma.15G189200,
Glyma.15G190300, Glyma.15G190600, Glyma.15G190800, Glyma.15G190900, Glyma.15G191500, Glyma.15G191600, Glyma.15G192800, Glyma.15G194100, Glyma.15G194200, Glyma.15G194500, Glyma.15G195000, Glyma.15G195300, Glyma.15G195400, Glyma.15G195500, Glyma.15G195700, Glyma.15G196100, Glyma.15G196300, Glyma.15G197100, Glyma.15G197500, Glyma.15G198300, Glyma.15G200900, Glyma.15G201000, Glyma.15G201400, Glyma.15G201600, Glyma.15G202100,
Glyma.15G202500, Glyma.15G203100, Glyma.15G203200, Glyma.15G203300, Glyma.15G203900, Glyma.15G204000, Glyma.15G204500, Glyma.15G204600, Glyma.15G204700, Glyma.15G207200, Glyma.15G207400, Glyma.15G209200, Glyma.15G209800, Glyma.15G211600, Glyma.15G211900, Glyma.15G213200, Glyma.15G217200, Glyma.15G217300, Glyma.15G217500, Glyma.15G218400, Glyma.15G218600, Glyma.15G218700, Glyma.15G219200, Glyma.15G220000, Glyma.15G220200,
Glyma.15G220600, Glyma.15G221600, Glyma.15G221700, Glyma.15G222400, Glyma.15G223100, Glyma.15G223400, Glyma.15G223600, Glyma.15G225200, Glyma.15G227100, Glyma.15G227200, Glyma.15G227400, Glyma.15G227900, Glyma.15G228800, Glyma.15G230300, Glyma.15G232200, Glyma.15G232400, Glyma.15G233600, Glyma.15G235900, Glyma.15G236100, Glyma.15G236200, Glyma.15G237900, Glyma.15G238100, Glyma.15G238800, Glyma.15G239000, Glyma.15G239900,
Glyma.15G241300, Glyma.15G241700, Glyma.15G242400, Glyma.15G242900, Glyma.15G244300, Glyma.15G244500, Glyma.15G245500, Glyma.15G245700, Glyma.15G246000, Glyma.15G246800, Glyma.15G247600, Glyma.15G249100, Glyma.15G249900, Glyma.15G250100, Glyma.15G251100, Glyma.15G251900, Glyma.15G253000, Glyma.15G253300, Glyma.15G254000, Glyma.15G254100, Glyma.15G254200, Glyma.15G254900, Glyma.15G255000, Glyma.15G255200, Glyma.15G256200,
Glyma.15G256600, Glyma.15G256800, Glyma.15G257700, Glyma.15G258000, Glyma.15G260200, Glyma.15G262600, Glyma.15G262900, Glyma.15G263400, Glyma.15G263900, Glyma.15G264000, Glyma.15G265400, Glyma.15G265800, Glyma.15G266900, Glyma.15G267400, Glyma.15G267500, Glyma.15G268800, Glyma.15G269700, Glyma.15G270500, Glyma.15G270800, Glyma.15G270900, Glyma.15G271000, Glyma.15G271400, Glyma.15G272300, Glyma.15G273400, Glyma.15G276800,
Glyma.15G277100, Glyma.16G000700, Glyma.16G000900, Glyma.16G001000, Glyma.16G001700, Glyma.16G001800, Glyma.16G002300, Glyma.16G002700, Glyma.16G002900, Glyma.16G003900, Glyma.16G004400, Glyma.16G005100, Glyma.16G005400, Glyma.16G005500, Glyma.16G006300, Glyma.16G006700, Glyma.16G007500, Glyma.16G008800, Glyma.16G009300, Glyma.16G009800, Glyma.16G010800, Glyma.16G012300, Glyma.16G012600, Glyma.16G013900, Glyma.16G014000,
Glyma.16G016900, Glyma.16G017000, Glyma.16G018200, Glyma.16G018400, Glyma.16G019400, Glyma.16G021200, Glyma.16G022400, Glyma.16G022600, Glyma.16G022700, Glyma.16G023000, Glyma.16G024200, Glyma.16G024300, Glyma.16G024500, Glyma.16G025300, Glyma.16G026300, Glyma.16G026400, Glyma.16G026800, Glyma.16G027400, Glyma.16G028100, Glyma.16G028600, Glyma.16G028700, Glyma.16G029000, Glyma.16G029400, Glyma.16G029600, Glyma.16G029700,
Glyma.16G030100, Glyma.16G030700, Glyma.16G031200, Glyma.16G031600, Glyma.16G031700, Glyma.16G032300, Glyma.16G033700, Glyma.16G034700, Glyma.16G035100, Glyma.16G035700, Glyma.16G036700, Glyma.16G037500, Glyma.16G040300, Glyma.16G041500, Glyma.16G041700, Glyma.16G042300, Glyma.16G042600, Glyma.16G042900, Glyma.16G043600, Glyma.16G044900, Glyma.16G046300, Glyma.16G047100, Glyma.16G047200, Glyma.16G047500, Glyma.16G047600,
Glyma.16G047800, Glyma.16G048200, Glyma.16G048400, Glyma.16G049400, Glyma.16G050300, Glyma.16G050500, Glyma.16G051100, Glyma.16G051400, Glyma.16G052000, Glyma.16G052900, Glyma.16G053000, Glyma.16G055700, Glyma.16G055800, Glyma.16G056200, Glyma.16G056800, Glyma.16G057700, Glyma.16G058100, Glyma.16G059300, Glyma.16G060100, Glyma.16G060600, Glyma.16G061800, Glyma.16G062600, Glyma.16G062700, Glyma.16G063000, Glyma.16G063200,
Glyma.16G063300, Glyma.16G064300, Glyma.16G064600, Glyma.16G066000, Glyma.16G068400, Glyma.16G069000, Glyma.16G069300, Glyma.16G071600, Glyma.16G072200, Glyma.16G072300, Glyma.16G072400, Glyma.16G072700, Glyma.16G073000, Glyma.16G073600, Glyma.16G074600, Glyma.16G075400, Glyma.16G076100, Glyma.16G076600, Glyma.16G076700, Glyma.16G078400, Glyma.16G078700, Glyma.16G079000, Glyma.16G079100, Glyma.16G079400, Glyma.16G079900,
Glyma.16G081800, Glyma.16G082900, Glyma.16G084200, Glyma.16G085900, Glyma.16G086400, Glyma.16G087200, Glyma.16G088000, Glyma.16G089200, Glyma.16G089300, Glyma.16G089600, Glyma.16G090900, Glyma.16G091400, Glyma.16G091500, Glyma.16G092000, Glyma.16G092600, Glyma.16G092800, Glyma.16G094600, Glyma.16G094800, Glyma.16G097100, Glyma.16G097400, Glyma.16G097600, Glyma.16G099000, Glyma.16G099100, Glyma.16G100800, Glyma.16G100900,
Glyma.16G102500, Glyma.16G103900, Glyma.16G104400, Glyma.16G105400, Glyma.16G105500, Glyma.16G105600, Glyma.16G106000, Glyma.16G106200, Glyma.16G106700, Glyma.16G106800, Glyma.16G107900, Glyma.16G109200, Glyma.16G109500, Glyma.16G109700, Glyma.16G110100, Glyma.16G110600, Glyma.16G110700, Glyma.16G111000, Glyma.16G111100, Glyma.16G112200, Glyma.16G112800, Glyma.16G112900, Glyma.16G113300, Glyma.16G113700, Glyma.16G114900,
Glyma.16G115700, Glyma.16G116100, Glyma.16G117700, Glyma.16G118500, Glyma.16G118700, Glyma.16G119900, Glyma.16G120700, Glyma.16G121900, Glyma.16G122200, Glyma.16G122300, Glyma.16G123000, Glyma.16G123400, Glyma.16G123800, Glyma.16G124000, Glyma.16G124200, Glyma.16G124500, Glyma.16G124600, Glyma.16G124700, Glyma.16G125000, Glyma.16G125200, Glyma.16G127700, Glyma.16G128600, Glyma.16G129900, Glyma.16G130300, Glyma.16G130800,
Glyma.16G131200, Glyma.16G133300, Glyma.16G133600, Glyma.16G134000, Glyma.16G135100, Glyma.16G135800, Glyma.16G136100, Glyma.16G137100, Glyma.16G138100, Glyma.16G138300, Glyma.16G139800, Glyma.16G142400, Glyma.16G143600, Glyma.16G144500, Glyma.16G146600, Glyma.16G147600, Glyma.16G147700, Glyma.16G147900, Glyma.16G149100, Glyma.16G149500, Glyma.16G149600, Glyma.16G150400, Glyma.16G150600, Glyma.16G151300, Glyma.16G151600,
Glyma.16G152100, Glyma.16G152200, Glyma.16G152400, Glyma.16G153300, Glyma.16G153900, Glyma.16G154900, Glyma.16G155300, Glyma.16G157400, Glyma.16G160800, Glyma.16G162900, Glyma.16G163600, Glyma.16G163700, Glyma.16G164600, Glyma.16G166000, Glyma.16G167100, Glyma.16G167500, Glyma.16G167600, Glyma.16G167700, Glyma.16G168500, Glyma.16G170300, Glyma.16G173000, Glyma.16G173400, Glyma.16G174300, Glyma.16G175100, Glyma.16G175200,
Glyma.16G175300, Glyma.16G176100, Glyma.16G176400, Glyma.16G176900, Glyma.16G178500, Glyma.16G178700, Glyma.16G179500, Glyma.16G180300, Glyma.16G181700, Glyma.16G181800, Glyma.16G181900, Glyma.16G182900, Glyma.16G183200, Glyma.16G184200, Glyma.16G184900, Glyma.16G185800, Glyma.16G186400, Glyma.16G187200, Glyma.16G187300, Glyma.16G187500, Glyma.16G187700, Glyma.16G187800, Glyma.16G187900, Glyma.16G189700, Glyma.16G189800,
Glyma.16G190000, Glyma.16G190200, Glyma.16G190400, Glyma.16G190500, Glyma.16G190600, Glyma.16G190700, Glyma.16G190800, Glyma.16G190900, Glyma.16G191000, Glyma.16G191300, Glyma.16G191500, Glyma.16G192400, Glyma.16G192600, Glyma.16G192800, Glyma.16G192900, Glyma.16G193000, Glyma.16G193200, Glyma.16G194400, Glyma.16G194500, Glyma.16G194700, Glyma.16G195000, Glyma.16G195300, Glyma.16G196700, Glyma.16G197600, Glyma.16G198300,
Glyma.16G198400, Glyma.16G198700, Glyma.16G199000, Glyma.16G199300, Glyma.16G200500, Glyma.16G200700, Glyma.16G200900, Glyma.16G201100, Glyma.16G201800, Glyma.16G202100, Glyma.16G202300, Glyma.16G202400, Glyma.16G204900, Glyma.16G205500, Glyma.16G207400, Glyma.16G208800, Glyma.16G209100, Glyma.16G211400, Glyma.16G212000, Glyma.16G212200, Glyma.16G212800, Glyma.16G213300, Glyma.16G213400, Glyma.16G214900, Glyma.16G216100,
Glyma.16G217700, Glyma.16G218200, Glyma.16G218700, Glyma.16G219400, Glyma.16G220200, Glyma.17G000300, Glyma.17G001800, Glyma.17G002100, Glyma.17G002400, Glyma.17G002800, Glyma.17G002900, Glyma.17G003500, Glyma.17G003600, Glyma.17G004000, Glyma.17G004200, Glyma.17G004700, Glyma.17G005000, Glyma.17G005100, Glyma.17G006200, Glyma.17G006300, Glyma.17G006400, Glyma.17G007300, Glyma.17G008200, Glyma.17G008300, Glyma.17G009100,
Glyma.17G010200, Glyma.17G012000, Glyma.17G013800, Glyma.17G014000, Glyma.17G015200, Glyma.17G015500, Glyma.17G018900, Glyma.17G019000, Glyma.17G019100, Glyma.17G019500, Glyma.17G019700, Glyma.17G020500, Glyma.17G020900, Glyma.17G021200, Glyma.17G021300, Glyma.17G021600, Glyma.17G021700, Glyma.17G021800, Glyma.17G022300, Glyma.17G022900, Glyma.17G023300, Glyma.17G026500, Glyma.17G027300, Glyma.17G027500, Glyma.17G027900,
Glyma.17G028600, Glyma.17G029000, Glyma.17G029100, Glyma.17G029300, Glyma.17G029700, Glyma.17G031700, Glyma.17G033700, Glyma.17G033900, Glyma.17G035400, Glyma.17G037200, Glyma.17G038000, Glyma.17G039800, Glyma.17G040000, Glyma.17G040400, Glyma.17G040900, Glyma.17G041200, Glyma.17G041700, Glyma.17G042500, Glyma.17G042800, Glyma.17G043000, Glyma.17G043900, Glyma.17G044200, Glyma.17G046800, Glyma.17G046900, Glyma.17G048300,
Glyma.17G048700, Glyma.17G049600, Glyma.17G050100, Glyma.17G050500, Glyma.17G050900, Glyma.17G051500, Glyma.17G052600, Glyma.17G054000, Glyma.17G054400, Glyma.17G055300, Glyma.17G055600, Glyma.17G056000, Glyma.17G056100, Glyma.17G056400, Glyma.17G057000, Glyma.17G057200, Glyma.17G057600, Glyma.17G058900, Glyma.17G059500, Glyma.17G059800, Glyma.17G060300, Glyma.17G062000, Glyma.17G063000, Glyma.17G063100, Glyma.17G063500,
Glyma.17G063900, Glyma.17G066000, Glyma.17G066900, Glyma.17G067600, Glyma.17G068500, Glyma.17G070300, Glyma.17G070400, Glyma.17G070600, Glyma.17G071200, Glyma.17G072800, Glyma.17G073200, Glyma.17G073500, Glyma.17G074100, Glyma.17G074900, Glyma.17G075400, Glyma.17G076000, Glyma.17G076100, Glyma.17G076600, Glyma.17G077500, Glyma.17G078000, Glyma.17G078900, Glyma.17G079000, Glyma.17G079100, Glyma.17G081200, Glyma.17G081500

Regulon: Glyma.02G062700 targets
